Organism: Homo sapiens
Evidence: text mining, prediction, high-throughput screens or automatic expansion of pathway diagrams; not curated as such by hand

Text-mined or predicted regulation:
Transcription factors without a cited paper, each regulates transcription of [this gene product]: CTCF, E2F1, ESR1, ETS1, FOS, FOXA1, GATA2, GATA3, RUNX1, TFAP2C [PAZAR, DoRothEA confidence D]; MITF [PAZAR, ReMap, DoRothEA confidence B]; STAT1 [JASPAR, PAZAR, DoRothEA confidence C]; TERF1 [ReMap, DoRothEA confidence D]

Target: AK9
Identifier: Q5TCS8
Protein name: Adenylate kinase 9